# Protein processing in endoplasmic reticulum - Moorella thermoacetica ATCC 39073
KEGG pathway mta04141
Organism: Moorella thermoacetica ATCC 39073 (Prokaryotes > Bacteria > Clostridia > Neomoorella)
Genes are placed on KEGG's reference pathway by orthology. The organism may not use every step.
Class: Genetic Information Processing > Folding, sorting and degradation

The endoplasmic reticulum (ER) is a subcellular organelle where proteins are folded with the help of lumenal chaperones. Newly synthesized peptides enter the ER via the sec61 pore and are glycosylated. Correctly folded proteins are packaged into transport vesicles that shuttle them to the Golgi complex. Misfolded proteins are retained within the ER lumen in complex with molecular chaperones. Proteins that are terminally misfolded bind to BiP and are directed toward degradation through the proteasome in a process called ER-associated degradation (ERAD). Accumulation of misfolded proteins in the ER causes ER stress and activates a signaling pathway called the unfolded protein response (UPR). In certain severe situations, however, the protective mechanisms activated by the UPR are not sufficient to restore normal ER function and cells die by apoptosis.

Genes
* Moth_1594: AAA family ATPase, CDC48 subfamily [K13525]
* Moth_0471: Heat shock protein Hsp20 [K13993]
* Moth_2505: heat shock protein Hsp20 [K13993]
